One subsystem of Gut microbiome atlas model msp_1577, a genome-scale metabolic model of unclassified Clostridiales 5 (metagenomic species pangenome msp_1577): 3 reactions.
The model file names no subsystems; reactions are grouped by the subsystem or pathway that their identifiers have in BiGG, VMH, KEGG or MetaCyc, so a group may be only a fragment of its pathway.

reaction | equation | compartment | EC | gene rule | PMID
myo-Inositol 1-phosphate phosphahydrolase | H2O + Inositol 1-phosphate → Phosphate + H+ + L-Inositol | cytosol | 3.1.3.25 | - | -
myo-Inositol 4-phosphate phosphahydrolase | H2O + Inositol 4-phosphate → Phosphate + H+ + L-Inositol | cytosol | 3.1.3.25 | - | -
2,4,6/3,5-Pentahydroxycyclohexanone hydro-lyase | 2-Inosose → H2O + DKDI | cytosol | 4.2.1.44 | - | -

Subsystem: Inositol phosphate metabolism